A KEGG organism pathway
Organism: Paenibacillus konkukensis (Prokaryotes > Bacteria > Bacilli > Paenibacillus)
Genes are placed on KEGG's reference pathway by orthology. The organism may not use every step.

Reaction sequence 1 (genes listed for only part of it):
1. Acetyl-CoA + Oxaloacetate <=> Citrate. Citrate + CoA <=> Acetyl-CoA + H2O + Oxaloacetate (R00351, EC 2.3.3.1, 2.3.3.5). Catalysed by citrate synthase: citZ (SK3146_02293).
2. Citrate <=> cis-Aconitate. Citrate <=> cis-Aconitate + H2O (R01325, EC 4.2.1.3). Catalysed by aconitate hydratase: citB (SK3146_03277).
3. cis-Aconitate <=> Isocitrate. Isocitrate <=> cis-Aconitate + H2O (R01900, EC 4.2.1.3). Catalysed by aconitate hydratase: citB.
4. Isocitrate => Glyoxylate. Reaction R00479. No gene is listed for this step.
5. Acetyl-CoA + Glyoxylate <=> (S)-Malate. (S)-Malate + CoA <=> Acetyl-CoA + H2O + Glyoxylate (R00472, EC 2.3.3.9). Catalysed by malate synthase: glcB (SK3146_01563).
6. (S)-Malate <=> Oxaloacetate. (S)-Malate + NAD+ <=> Oxaloacetate + NADH + H+ (R00342, EC 1.1.1.37). Catalysed by malate dehydrogenase: mdh (SK3146_02291).

Further reactions:
- Glycolate + Oxygen <=> Glyoxylate + Hydrogen peroxide (R00475, EC 1.1.3.15). Catalysed by glycolate dehydrogenase FAD-linked subunit: SK3146_00891, SK3146_05987; glycolate dehydrogenase iron-sulfur subunit: lutA_1 (SK3146_00890), lutA_3 (SK3146_05988).
- Hydrogen peroxide => Oxygen. 2 Hydrogen peroxide <=> Oxygen + 2 H2O (R00009, EC 1.11.1.6). Catalysed by catalase: katA_1 (SK3146_00598), katA_2 (SK3146_01908).
- Glyoxylate + L-Glutamate => 2-Oxoglutarate + Glycine. Glycine + 2-Oxoglutarate <=> Glyoxylate + L-Glutamate (R00372, EC 2.6.1.-). Catalysed by 2-aminoadipate transaminase: lysN (SK3146_03082).
- Glyoxylate => Glycine. L-Alanine + Glyoxylate <=> Pyruvate + Glycine (R00369, EC 2.6.1.-). Catalysed by 2-aminoadipate transaminase: lysN.
- Glycine => L-Serine. 5,10-Methylenetetrahydrofolate + Glycine + H2O <=> Tetrahydrofolate + L-Serine (R00945, EC 2.1.2.1). Catalysed by glycine hydroxymethyltransferase: glyA (SK3146_03700).
- Hydroxypyruvate => D-Glycerate. D-Glycerate + NAD+ <=> Hydroxypyruvate + NADH + H+ (R01388, EC 1.1.1.29, 1.1.1.81). Catalysed by glycerate dehydrogenase: hprA_2 (SK3146_01415); glyoxylate/hydroxypyruvate/2-ketogluconate reductase: ghrB_1 (SK3146_00713).
- Hydroxypyruvate => D-Glycerate. D-Glycerate + NADP+ <=> Hydroxypyruvate + NADPH + H+ (R01392, EC 1.1.1.79, 1.1.1.81). Catalysed by glyoxylate/hydroxypyruvate/2-ketogluconate reductase: ghrB_1.
- Glycine => Ammonia. Glycine + Tetrahydrofolate + NAD+ <=> 5,10-Methylenetetrahydrofolate + Ammonia + CO2 + NADH + H+ (R01221, EC 1.4.1.27). Catalysed by glycine cleavage system P protein (glycine dehydrogenase) subunit 1: gcvPA (SK3146_01393); glycine cleavage system P protein (glycine dehydrogenase) subunit 2: gcvPB (SK3146_01394); dihydrolipoyl dehydrogenase: lpd (SK3146_01187), pdhD (SK3146_01672); glycine cleavage system T protein (aminomethyltransferase): gcvT (SK3146_01392); glycine cleavage system H protein: gcvH_1 (SK3146_01391), gcvH_2 (SK3146_03078).
- Oxalate => Formate. Oxalate <=> Formate + CO2 (R00522, EC 4.1.1.2). Catalysed by oxalate decarboxylase: oxdD (SK3146_03443).
- Formate <=> CO2. Formate + NAD+ <=> H+ + CO2 + NADH (R00519, EC 1.17.1.9). Catalysed by formate dehydrogenase major subunit: SK3146_02965.
- D-Ribulose 1-phosphate <=> Glycerone phosphate + Glycolaldehyde (R12696, EC 4.1.2.-). Catalysed by ribulose 1-phosphate aldolase: fucA_2 (SK3146_04897).
- Glycolaldehyde <=> Glycolate. Glycolaldehyde + NAD+ + H2O <=> Glycolate + NADH + H+ (R01333, EC 1.2.1.21). Catalysed by lactaldehyde dehydrogenase / glycolaldehyde dehydrogenase: aldA_1 (SK3146_00561), aldA_2 (SK3146_00565).
- Glycolate <=> Glyoxylate. Glycolate + NADP+ <=> Glyoxylate + NADPH + H+ (R00465, EC 1.1.1.79). Catalysed by glyoxylate/hydroxypyruvate/2-ketogluconate reductase: ghrB_1.
- Glycolate => Glyoxylate. Glycolate + Acceptor <=> Glyoxylate + Reduced acceptor (R00476, EC 1.1.99.14). Catalysed by glycolate dehydrogenase FAD-linked subunit: SK3146_00891, SK3146_05987; glycolate dehydrogenase iron-sulfur subunit: lutA_1, lutA_3.
- Glycolate <=> Glyoxylate. Glycolate + NAD+ <=> Glyoxylate + NADH + H+ (R00717, EC 1.1.1.29). Catalysed by glycerate dehydrogenase: hprA_2.
- L-Glutamate => L-Glutamine. ATP + L-Glutamate + Ammonia <=> ADP + Orthophosphate + L-Glutamine (R00253, EC 6.3.1.2). Catalysed by glutamine synthetase: glnA_1 (SK3146_00607), glnA_2 (SK3146_00818), glnA_3 (SK3146_05322).
- D-Glycerate <=> 2-Hydroxy-3-oxopropanoate. D-Glycerate + NAD+ <=> 2-Hydroxy-3-oxopropanoate + NADH + H+ (R01745, EC 1.1.1.60). Catalysed by 2-hydroxy-3-oxopropionate reductase: garR_1 (SK3146_00404).
- D-Glycerate <=> 2-Hydroxy-3-oxopropanoate. D-Glycerate + NADP+ <=> 2-Hydroxy-3-oxopropanoate + NADPH + H+ (R01747, EC 1.1.1.60). Catalysed by 2-hydroxy-3-oxopropionate reductase: garR_1.
- D-Glycerate => 2-Phospho-D-glycerate. D-Glycerate + ATP <=> 2-Phospho-D-glycerate + ADP (R08572, EC 2.7.1.165). Catalysed by glycerate 2-kinase: glxK (SK3146_00677).
- Acetate => Acetyl-CoA. ATP + Acetate + CoA <=> AMP + Diphosphate + Acetyl-CoA (R00235, EC 6.2.1.1). Catalysed by acetyl-CoA synthetase: acsA (SK3146_06508).
- 4-Hydroxy-2-oxoglutarate <=> Pyruvate + Glyoxylate (R00470, EC 4.1.3.42). Catalysed by 2-dehydro-3-deoxyphosphogluconate aldolase / (4S)-4-hydroxy-2-oxoglutarate aldolase: kdgA (SK3146_02075), dgoA (SK3146_03221).
- N-Formylderivatives => Formate. 10-Formyltetrahydrofolate + H2O <=> Formate + Tetrahydrofolate (R00944, EC 3.5.1.10). Catalysed by formyltetrahydrofolate deformylase: purU (SK3146_03136).
- meso-Tartaric acid <=> 2-Hydroxy-3-oxosuccinate. meso-Tartaric acid + NAD+ <=> 2-Hydroxy-3-oxosuccinate + NADH + H+ (R02545, EC 1.1.1.93). Catalysed by tartrate dehydrogenase/decarboxylase / D-malate dehydrogenase: dmlA (SK3146_00532).
- (R,R)-Tartaric acid <=> 2-Hydroxy-3-oxosuccinate. (R,R)-Tartaric acid + NAD+ <=> 2-Hydroxy-3-oxosuccinate + NADH + H+ (R06180, EC 1.1.1.93). Catalysed by tartrate dehydrogenase/decarboxylase / D-malate dehydrogenase: dmlA.

The pathway described above: Glyoxylate and dicarboxylate metabolism - Paenibacillus konkukensis
KEGG pathway pkp00630
Class: Metabolism > Carbohydrate metabolism

Modules complete in this genome:
- Glycine cleavage system (M00621)
